Phospholipid metabolism in Eubacterium uniforme

Class: Lipid metabolism. Proteins placed by automatic annotation (unreviewed entries).

Member: acyl phosphate:glycerol-3-phosphate acyltransferase (EC 2.3.1.275). Genes: plsY (SAMN02745111_00259, A0A1T4V690)
  an acyl phosphate + sn-glycerol 3-phosphate = a 1-acyl-sn-glycero-3-phosphate + phosphate [RHEA:34075]
Member: phosphate acyltransferase (EC 2.3.1.274). Genes: plsX (SAMN02745111_00277, A0A1T4V640)
  a fatty acyl-[ACP] + phosphate = an acyl phosphate + holo-[ACP] [RHEA:42292]
